Organism: Cannabis sativa subsp. indica

Inferred computationally, by protein orthology, from the curated rice pathway; names of forms and residue numbers follow that pathway's proteins.

Steps (the source gives no order; links and order are inferred where one step's product is used by another):

Step 1: Synthesis of SAM
Equation: L-Met + H2O + ATP => PPi + AdoMet + Pi
Takes place in: cytosol
Catalysed by: SAM Synthase, methionine adenosyltransferase activity (EC 2.5.1.6)
Where:
  L-Met = L-methionine zwitterion
  AdoMet = S-adenosyl-L-methionine zwitterion
  SAM Synthase = any of PK01346.1, Homologues of SAM Synthase
  Homologues of SAM Synthase = any of PK01178.1, PK20936.1
Next: step 2

Step 2: Synthesis of nicotianamine
Equation: AdoMet => 5'-methylthioadenosine + nicotianamine
Takes place in: cytosol
Catalysed by: Homologues of NAS3, nicotianamine synthase activity (EC 2.5.1.43)
Where:
  5'-methylthioadenosine = 5'-S-methyl-5'-thioadenosine
  nicotianamine = (S,S,S)-nicotianamine
  Homologues of NAS3 = any of PK22925.1, PK25333.1, PK08981.1

Members (6): PK01178.1, PK01346.1, PK08981.1, PK20936.1, PK22925.1, PK25333.1

Name of the pathway: Mugineic acid biosynthesis
Plant Reactome R-CSK-9025754

Part of: Response to iron deficiency